Organism: Vescimonas fastidiosa. Proteins placed by automatic annotation (unreviewed entries).

Member: tRNA-guanosine(34) preQ1 transglycosylase (EC 2.4.2.29). Genes: tgt (MM35RIKEN_06130, A0A810PZ42)
  7-aminomethyl-7-carbaguanine + guanosine(34) in tRNA = 7-aminomethyl-7-carbaguanosine(34) in tRNA + guanine [RHEA:24104]
Member: S-adenosylmethionine:tRNA ribosyltransferase-isomerase (EC 2.4.99.17). Genes: queA (MM35RIKEN_06120, A0A810PR10)
  7-aminomethyl-7-carbaguanosine(34) in tRNA + S-adenosyl-L-methionine = epoxyqueuosine(34) in tRNA + adenine + L-methionine + 2 H(+) [RHEA:32155]
Member: epoxyqueuosine reductase (EC 1.17.99.6). Genes: queH (MM35RIKEN_06580, A0A810PXP7)
  epoxyqueuosine(34) in tRNA + AH2 = queuosine(34) in tRNA + A + H2O [RHEA:32159]

Pathway: tRNA-queuosine biosynthesis (trna modification) in Vescimonas fastidiosa.
